Porphyrin and chlorophyll metabolism in Acinetobacter bereziniae
Subsystem of 106648.100 (emmamglass/ProbioticsAndWomensHealth), a genome-scale metabolic model of Acinetobacter bereziniae. It holds 30 reactions and 35 genes.
The model file names no subsystems; reactions are grouped by the subsystem or pathway that their identifiers have in BiGG, VMH, KEGG or MetaCyc, so a group may be only a fragment of its pathway.
Identifiers like aber:BSR55_19425 are KEGG genes, often of other species, which seem to stand in for this genome's matching genes.

1. Ferroxidase, Iron Ii:Oxygen Oxidoreductase, EC 1.16.3.1
   4 Fe2+ + O2 + 4 H+ ⇌ 4 fe3 + 2 H2O  (cytosol)
   Genes: aber:BSR55_19425 or dvn:HQ394_11640 or aber:BSR55_18150

2. (S)-4-Amino-5-oxopentanoate 4,5-aminomutase, EC 5.4.3.8
   L-Glutamate1-semialdehyde ⇌ 5-Aminolevulinate  (cytosol)
   Genes: aber:BSR55_06980 or nah:F5544_08375 or snr:SNOUR_37845

3. 5-Aminolevulinate hydro-lyase(adding 5-aminolevulinate and, EC 4.2.1.24
   2 5-Aminolevulinate → 2 H2O + H+ + Porphobilinogen  (cytosol)
   Genes: aber:BSR55_04255

4. (4-[2-carboxyethyl]-3-[carboxymethyl]pyrrol-2-yl)methyltransferase (hydrolysing), EC 2.5.1.61, 4.3.1.8
   4 Porphobilinogen + H2O → 4 NH3 + Hydroxymethylbilane  (cytosol)
   Genes: aber:BSR55_19970

5. Hydroxymethylbilane hydro-lyase(cyclizing), EC 4.2.1.75
   Hydroxymethylbilane ⇌ UroporphyrinogenIII + H2O  (cytosol)
   Genes: aber:BSR55_19965

6. Uroporphyrinogen Iii Decarboxylase, EC 4.1.1.37
   4 H+ + UroporphyrinogenIII → 4 CO2 + CoproporphyrinogenIII  (cytosol)
   Genes: aber:BSR55_14070

7. Coproporphyrinogen-Iii:S-Adenosyl-L-Methionine Oxidoreductase(Decarboxylating), EC 1.3.98.3, 1.3.99.22
   CoproporphyrinogenIII + 2 S-Adenosyl-L-methionine ⇌ ProtoporphyrinogenIX + 2 5'-Deoxyadenosine + 2 CO2 + 2 L-Methionine  (cytosol)
   Genes: csr:Cspa_c34350 or aber:BSR55_02130 or bpro:PMF13cell1_05010

8. protoporphyrinogen IX:menaquinone oxidoreductase, EC 1.3.5.3
   ProtoporphyrinogenIX + 3 mql7 ⇌ Protoporphyrin + 3 Menaquinol  (cytosol)
   Genes: aber:BSR55_08840

9. Magnesium-protoporphyrin IX chelatase, EC 6.6.1.1
   Mg + H2O + ATP + Protoporphyrin ⇌ Mg-protoporphyrin IX + ADP + Phosphate + 3 H+  (cytosol)
   Genes: paut:Pdca_14000 or mka:MK0192

10. FCLT, EC 4.99.1.1
   Protoporphyrin + Fe2+ ⇌ Heme + 2 H+  (cytosol)
   Genes: aber:BSR55_01975

11. Heme O Biosynthesis, EC 2.5.1.-
   Heme + H2O + Farnesyldiphosphate ⇌ hemeO + PPi + H+  (cytosol)
   Genes: aber:BSR55_12870

12. Protoporphyrinogen Oxidase (Ppox), EC 1.3.3.4
   3 O2 + 2 ProtoporphyrinogenIX ⇌ 6 H2O + 2 Protoporphyrin  (cytosol)
   Genes: halc:EY643_16875

13. Coproporphyrinogen Iii Oxidase, EC 1.3.3.3
   O2 + 2 H+ + CoproporphyrinogenIII → 2 H2O + 2 CO2 + ProtoporphyrinogenIX  (cytosol)
   Genes: aber:BSR55_02125

14. Uroporphyrinogen Methyltransferase, EC 2.1.1.107
   2 S-Adenosyl-L-methionine + UroporphyrinogenIII ⇌ 2 S-Adenosyl-homocysteine + H+ + Precorrin 2  (cytosol)
   Genes: fmy:HO273_02705 or aber:BSR55_04955

15. S-Adenosyl-L-Methionine:Cobalt-Precorrin-5B (C1)-Methyltransferase, EC 2.1.1.195
   Cobalt-precorrin 5B + S-Adenosyl-L-methionine ⇌ Cobalt-precorrin 6 + S-Adenosyl-homocysteine + H+  (cytosol)
   Genes: pth:PTH_0951 or fpa:FPR_29210 or fpra:CG447_11805

16. S-Adenosyl-L-methionine:uroporphyrin-III C-methyltransferase, EC 1.3.1.76
   Precorrin 2 + NAD ⇌ NADH + 2 H+ + Sirohydrochlorin  (cytosol)
   Genes: fmy:HO273_02705 or aber:BSR55_04955

17. Anaerobic Cobalt Chelatase, EC 4.99.1.3
   Co2+ + Sirohydrochlorin ⇌ Cobalt-precorrin 2 + 2 H+  (cytosol)
   Genes: kal:KALB_1452

18. Sirohydrochlorin Ferrochelatase, EC 4.99.1.4
   Sirohydrochlorin + Fe2+ ⇌ Siroheme + 2 H+  (cytosol)
   Genes: fmy:HO273_02705 or aber:BSR55_04955

19. precorrin-8X methylmutase, EC 5.4.1.2, 5.4.99.60
   Cobalt-precorrin 8 ⇌ Cobyrinate + H+  (cytosol)
   Genes: glp:Glo7428_4217 or noe:CLI64_17135

20. Precorrin 8X 11,12-methylmutase, EC 5.4.1.2, 5.4.99.61
   Precorrin 8 + 3 H+ ⇌ Hydrogenobyrinate  (cytosol)
   Genes: glp:Glo7428_4217 or noe:CLI64_17135

21. RXN-10642, EC 4.1.1.37
   UroporphyrinogenI + 4 H+ → CoproporphyrinogenI + 4 CO2  (cytosol)
   Genes: aber:BSR55_14070

22. CobT, EC 2.4.2.21
   Dimethylbenzimidazole + Nicotinate ribonucleotide ⇌ alpha-Ribazole 5'-phosphate + H+ + Niacin  (cytosol)
   Genes: bpsa:BBU_1201 or aber:BSR55_11210

23. alpha-ribazole 5-phosphate phosphatase, EC 3.1.3.73
   H2O + alpha-Ribazole 5'-phosphate → alpha-Ribazole + Phosphate  (cytosol)
   Genes: aber:BSR55_11205 or aber:BSR55_10995

24. Cobs, EC 2.7.8.26
   Adenosylcobinamide-GDP + alpha-Ribazole ⇌ Calomide + H+ + GMP  (cytosol)
   Genes: aber:BSR55_11200

25. Atp:Cob(I)Alamin Co-Beta-Adenosyltransferase, EC 2.5.1.17
   Cbl + ATP ⇌ Calomide + Triphosphate  (cytosol)
   Genes: aber:BSR55_03070

26. ATP:cobinamide Cobeta-adenosyltransferase, EC 2.5.1.17
   Cobinamide + ATP ⇌ Triphosphate + Adenosyl cobinamide  (cytosol)
   Genes: aber:BSR55_03070

27. ATP:cob(I)yrinic acid-a,c-diamide Cobeta-adenosyltransferase, EC 2.5.1.17
   Cob(I)yrinate diamide + ATP ⇌ Adenosyl cobyrinate diamide + Triphosphate  (cytosol)
   Genes: aber:BSR55_03070

28. rxn04413, EC 2.7.1.156
   Adenosyl cobinamide + GTP ⇌ Adenosyl cobinamide phosphate + GDP + H+  (cytosol)
   Genes: aber:BSR55_11215

29. Adenosyl cobinamide phosphate guanyltransferase, EC 2.7.7.62
   GTP + Adenosyl cobinamide phosphate ⇌ Adenosylcobinamide-GDP + PPi  (cytosol)
   Genes: aber:BSR55_11215

30. Adenosyl cobinamide kinase, EC 2.7.1.156
   Adenosyl cobinamide + ATP ⇌ Adenosyl cobinamide phosphate + ADP + H+  (cytosol)
   Genes: aber:BSR55_11215

Genes: aber:BSR55_19965, kal:KALB_1452, aber:BSR55_19425, dvn:HQ394_11640, aber:BSR55_18150, aber:BSR55_06980, nah:F5544_08375, snr:SNOUR_37845, csr:Cspa_c34350, aber:BSR55_02130, bpro:PMF13cell1_05010, glp:Glo7428_4217, noe:CLI64_17135, aber:BSR55_14070, pth:PTH_0951, fpa:FPR_29210, fpra:CG447_11805, aber:BSR55_08840, aber:BSR55_12870, bpsa:BBU_1201, aber:BSR55_11210, fmy:HO273_02705, aber:BSR55_04955, aber:BSR55_02125, aber:BSR55_11205, aber:BSR55_10995, paut:Pdca_14000, mka:MK0192, aber:BSR55_19970, aber:BSR55_11200, aber:BSR55_01975, aber:BSR55_04255, aber:BSR55_11215, aber:BSR55_03070, halc:EY643_16875